Organism: Citrus sinensis
Source: SweetorangeCyc enzyme list, placed on PMN pathways by enzyme name (computationally predicted pathway/genome database)

Reactions in order:
1. ATP + dCMP => ADP + dCDP (EC 2.7.4.25, 2.7.4.14, 2.7.4.13)
   enzyme: dCMP kinase, encoded by ORANGE1.1G028031M.G
2. ATP + dCDP => ADP + dCTP (EC 2.7.4.6)
   no enzyme is linked to this step in the database
3. ATP + dTMP => ADP + dTDP (EC 2.7.4.12, 2.7.4.13, 2.7.4.9)
   enzyme: dTMP kinase, encoded by ORANGE1.1G025003M.G, ORANGE1.1G034836M.G, ORANGE1.1G010573M.G
4. ATP + dTDP => ADP + dTTP (EC 2.7.4.6)
   no enzyme is linked to this step in the database

Genes (4): ORANGE1.1G028031M.G, ORANGE1.1G025003M.G, ORANGE1.1G034836M.G, ORANGE1.1G010573M.G

This is the pathway pyrimidine deoxyribonucleotide phosphorylation

Identifier: PWY-7197
Pathway class: Metabolic Clusters; Pyrimidine Nucleotide Salvage
Part of: superpathway of pyrimidine deoxyribonucleoside salvage
Evidence in the reference record: experimental

Summary (from the reference record of this pathway):
General Background Deoxyribonucleotides are synthesised de novo at the diphosphate level through reduction of the 2’-hydroxyl group of the corresponding ribonucleotides (see pyrimidine deoxyribonucleotides de novo biosynthesis I). This reduction is mediated by the key enzyme ribonucleoside-diphosphate reductase. The de novo synthesis of ribonucleotides is very expensive, and organisms have adapted to salvage potential precursors from their environment. Since nucleotides can not be imported into the cell due to the negative charge of the phosphate groups, salvage is limited to free bases and nucleosides. Salvage is very important for many types of organisms and cells. It has been shown that in quiescent or terminally differentiated mammalian cells, resting in the G0 phase, ribonucleotide reductase is not produced due to a block during transcription and the cells rely on salvage for deoxyribonucleotides for DNA repair [PMID 3044582, 1696835]. Similarly, the salvage pathway is the sole provider of deoxyribonucleotides to be used in DNA repair or mitochondrial DNA replication in G1 cells. Studies with the plant Arabidopsis thaliana showed that uracil salvage is necessary for early development [PMID 19563437] and that uridine salvage plays a crucial role in photoassimilate allocation and partioning [PMID 21828290]. The deoxyribonucleosides enter through the cell membrane by facilitated diffusion via a low affinity, high capacity, non-concentrative nucleoside carrier protein with a wide specificity, possessed by almost all animal cells [PMID 3048401]. The next step in the salvage pathway is the phosphorylation of the nucleosides to monophosphates. Once phosphorylation occurs, the nucleotides are trapped intracellularly due to their negative charge. About This Pathway As shown in the pathway pyrimidine deoxyribonucleosides salvage, the deoxyribonucleosides are imported into the cell and phosphorylated by deoxyribonucleoside kinases at the 5' position. The monophosphates are then phosphorylated further to form the triphosphates that are required for DNA synthesis, as described in this pathway. dTMP is phosphorylated to the diphosphate form by a specific dTMP kinase (EC 2.7.4.9), while dCMP is phosphorylated in eukaryotes by the bifunctional UMP/CMP kinase (EC 2.7.4.14) and in prokaryotes by a dedicated (d)CMP kinase (EC 2.7.4.25). Both diphosphates, dUDP and dCDP, are phosphorylated to the triphosphate forms by the broad-substrate range nucleoside-diphosphate kinase (EC 2.7.4.6).
